Folate biosynthesis in Corynebacterium incognitum
Subsystem of 2754725.3 (emmamglass/ProbioticsAndWomensHealth), a genome-scale metabolic model of Corynebacterium incognitum. It holds 13 reactions and 20 genes.
The model file names no subsystems; reactions are grouped by the subsystem or pathway that their identifiers have in BiGG, VMH, KEGG or MetaCyc, so a group may be only a fragment of its pathway.
The model names genes by KEGG entries, such as thf:MA03_06625. These are probably homologs, not this organism's own genes.

1. Molybdenum Cofactor Biosynthesis Protein 1 (rxn24829_c), EC 4.1.99.18
   H2O + GTP => 8-amino-2,12,12-trihydroxy-4,4a,5a,6,9,10,11,11a,12,12a-decahydro-[1,3,2]dioxaphosphinino[4',5':5,6]pyrano[3,2-g]pteridine 2-oxide + PPi + H+  (cytosol)
   Genes: thf:MA03_06625 or ccj:UL81_04930 or mtuh:I917_06110

2. Aminodeoxychorismate Synthase (rxn20499_c), EC 2.6.1.85
   L-Glutamine + Chorismate <=> ADC + L-Glutamate  (cytosol)
   Genes: cted:CTEST_04365 or aru:ASPU41_04365 or rha:RHA1_ro06665 or cdz:CD31A_1793

3. 7,8-dihydrofolate synthetase (rxn19488_c), EC 6.3.2.12, 6.3.2.17
   ATP + L-Glutamate + Dihydropteroate => ADP + Phosphate + H+ + Dihydrofolate  (cytosol)
   Genes: csta:CSTAT_10235 or cio:CEQ15_18365

4. 7-carboxy-7-carbaguanine:ammonia ligase (ADP-forming) (rxn16824_c), EC 6.3.4.20
   2-amino-4-oxo-4,7-dihydro-3H-pyrrolo[2,3-d]pyrimidine-5-carboxylate + ATP + NH3 => 7-Cyano-7-deazaguanine + H2O + ADP + Phosphate + H+  (cytosol)
   Genes: mfs:MFS40622_0228

5. Gtp 8,9-Hydrolase (rxn00302_c), EC 3.5.4.16
   H2O + GTP => Formamidopyrimidine nucleoside triphosphate + H+  (cytosol)
   Genes: leq:BCB68_00525 or car:cauri_2243

6. Formamidopyrimidine Nucleoside Triphosphate Amidohydrolase (rxn03419_c), EC 3.5.4.16
   H2O + Formamidopyrimidine nucleoside triphosphate <=> 2,5-Diaminopyrimidine nucleoside triphosphate + Formate + H+  (cytosol)
   Genes: leq:BCB68_00525 or car:cauri_2243

7. 2,5-Diaminopyrimidine Nucleoside Triphosphate Mutase (rxn03421_c), EC 3.5.4.16
   2,5-Diaminopyrimidine nucleoside triphosphate <=> 2,5-Diamino-6-(5'-triphosphoryl-3',4'-trihydroxy-2'-oxopentyl)- amino-4-oxopyrimidine  (cytosol)
   Genes: leq:BCB68_00525 or car:cauri_2243

8. 2-Amino-4-Hydroxy-6-(Erythro-1,2,3-Trihydroxypropyl) Dihydropteridine Triphosphate Hydrolase (rxn03174_c), EC 3.5.4.16
   2,5-Diamino-6-(5'-triphosphoryl-3',4'-trihydroxy-2'-oxopentyl)- amino-4-oxopyrimidine => H2O + 7,8-Dihydroneopterin 3'-triphosphate  (cytosol)
   Genes: leq:BCB68_00525 or car:cauri_2243

9. 2-Amino-4-Hydroxy-6-(Erythro-1,2,3-Trihydroxypropyl) Dihydropteridine Triphosphate Phosphohydrolase (Alkaline Optimum) (rxn03167_c), EC 3.1.3.1
   7,8-Dihydroneopterin 3'-triphosphate + 3 H2O => Dihydroneopterin + 3 Phosphate + 2 H+  (cytosol)
   Genes: kpl:KPaMU14_09680 or llm:llmg_1854 or cmq:B840_11795 or cei:CEPID_10740

10. Dihydroneopterin Aldolase (rxn30368_c), EC 4.1.2.25
   Dihydroneopterin <=> Glycolaldehyde + 6-hydroxymethyl dihydropterin  (cytosol)
   Genes: cee:CENDO_10000

11. 2-Amino-4-hydroxy-6-hydroxymethyl-7,8-dihydropteridine:4- (rxn30369_c), EC 2.5.1.15
   6-hydroxymethyl dihydropterin + ABEE <=> H2O + Dihydropteroate  (cytosol)
   Genes: csta:CSTAT_08355 or cstr:CBE89_02735

12. 2-amino-4-hydroxy-6-hydroxymethyldihydropteridine diphosphokinase (rxn30396_c), EC 2.7.6.3
   ATP + 6-hydroxymethyl dihydropterin <=> AMP + 2 H+ + 2-Amino-4-hydroxy-6-hydroxymethyl-7-8-dihydropteridinediphosphate  (cytosol)
   Genes: chn:A605_12250

13. (2-amino-4-hydroxy-7,8-dihydropteridin-6-yl)methyl-diphosphate:4-aminobenzoate 2-amino-4-hydroxydihydropteridine-6-methenyltransferase (rxn30380_c), EC 2.5.1.15
   ABEE + 2-Amino-4-hydroxy-6-hydroxymethyl-7-8-dihydropteridinediphosphate => Dihydropteroate + PPi  (cytosol)
   Genes: csta:CSTAT_08355 or cstr:CBE89_02735